Protein neddylation in Oryctes borbonicus

Class: Protein modification. Proteins placed by automatic annotation (unreviewed entries).

Other members. Genes: AMK59_3609 (A0A0T6B958)
